A KEGG organism pathway
Organism: Pseudorhizobium flavum (Prokaryotes > Bacteria > Alphaproteobacteria > Pseudorhizobium)
Derived from the reference map by orthology, which does not show that the pathway is active here.
Only part of this genome's gene assignments is listed here.

Reaction sequence 1
Step 1: Propanoyl-CoA => (S)-Methylmalonyl-CoA. ATP + Propanoyl-CoA + HCO3- <=> ADP + Orthophosphate + (S)-Methylmalonyl-CoA (R01859, EC 6.4.1.3). Catalysed by propionyl-CoA carboxylase alpha subunit: RFYW14_03969; propionyl-CoA carboxylase beta subunit: RFYW14_03972.
Step 2: (S)-Methylmalonyl-CoA <=> (R)-Methylmalonyl-CoA. (R)-Methylmalonyl-CoA <=> (S)-Methylmalonyl-CoA (R02765, EC 5.1.99.1). Catalysed by methylmalonyl-CoA/ethylmalonyl-CoA epimerase: RFYW14_01450.
Step 3: (R)-Methylmalonyl-CoA <=> Succinyl-CoA (R00833, EC 5.4.99.2). Catalysed by methylmalonyl-CoA mutase: RFYW14_03968.

Further reactions
  Propanoyl-CoA <=> Propenoyl-CoA. Electron-transferring flavoprotein + Propanoyl-CoA <=> Reduced electron-transferring flavoprotein + Propenoyl-CoA (R04432, EC 1.3.8.1). Catalysed by butyryl-CoA dehydrogenase: RFYW14_04499.
  Propenoyl-CoA <=> 3-Hydroxypropionyl-CoA. 3-Hydroxypropionyl-CoA <=> Propenoyl-CoA + H2O (R03045, EC 4.2.1.17). Catalysed by enoyl-CoA hydratase: RFYW14_00278; 3-hydroxyacyl-CoA dehydrogenase / enoyl-CoA hydratase / 3-hydroxybutyryl-CoA epimerase: RFYW14_00399.
  3-Oxopropanoate => Acetyl-CoA. 3-Oxopropanoate + CoA + NAD+ <=> Acetyl-CoA + CO2 + NADH + H+ (R00705, EC 1.2.1.18, 1.2.1.27). Catalysed by malonate-semialdehyde dehydrogenase (acetylating) / methylmalonate-semialdehyde dehydrogenase: RFYW14_00568.
  3-Oxopropanoate => Acetyl-CoA. 3-Oxopropanoate + CoA + NADP+ <=> Acetyl-CoA + CO2 + NADPH + H+ (R00706, EC 1.2.1.18). Catalysed by malonate-semialdehyde dehydrogenase (acetylating) / methylmalonate-semialdehyde dehydrogenase: RFYW14_00568.
  (Z)-But-2-ene-1,2,3-tricarboxylate <=> (2S,3R)-3-Hydroxybutane-1,2,3-tricarboxylate. (2S,3R)-3-Hydroxybutane-1,2,3-tricarboxylate <=> (Z)-But-2-ene-1,2,3-tricarboxylate + H2O (R04425, EC 4.2.1.99). Catalysed by aconitate hydratase A / 2-methylisocitrate dehydratase: acnA (RFYW14_03432).
  (2S,3R)-3-Hydroxybutane-1,2,3-tricarboxylate <=> Succinate. (2S,3R)-3-Hydroxybutane-1,2,3-tricarboxylate <=> Pyruvate + Succinate (R00409, EC 4.1.3.30). Catalysed by isocitrate/methylisocitrate lyase: aceA (RFYW14_00553).
  Propanoyl-CoA <=> Propionyladenylate. Propionyladenylate + CoA <=> AMP + Propanoyl-CoA (R00926, EC 6.2.1.1, 6.2.1.17). Catalysed by acetyl-CoA synthetase: RFYW14_03293, RFYW14_03695, RFYW14_04211; propionyl-CoA synthetase: prpE (RFYW14_03700).
  Propionyladenylate <=> Propanoate. ATP + Propanoate <=> Diphosphate + Propionyladenylate (R01354, EC 6.2.1.1, 6.2.1.17). Catalysed by acetyl-CoA synthetase: RFYW14_03293, RFYW14_03695, RFYW14_04211; propionyl-CoA synthetase: prpE.
  Propanoyl phosphate <=> Propanoyl-CoA. Propanoyl-CoA + Orthophosphate <=> Propanoyl phosphate + CoA (R00921, EC 2.3.1.8). Catalysed by phosphate acetyltransferase: RFYW14_04084.
  Thiamin diphosphate + 2-Oxobutanoate => 2-(alpha-Hydroxypropyl)thiamine diphosphate. 2-Oxobutanoate + Thiamin diphosphate <=> 2-(alpha-Hydroxypropyl)thiamine diphosphate + CO2 (R10996, EC 1.2.4.4). Catalysed by 2-oxoisovalerate dehydrogenase E1 component subunit alpha: RFYW14_02641; 2-oxoisovalerate dehydrogenase E1 component subunit beta: RFYW14_02640.
  2-(alpha-Hydroxypropyl)thiamine diphosphate + Enzyme N6-(lipoyl)lysine <=> Enzyme N6-(S-propyldihydrolipoyl)lysine + Thiamin diphosphate (R10997, EC 1.2.4.4). Catalysed by 2-oxoisovalerate dehydrogenase E1 component subunit alpha: RFYW14_02641; 2-oxoisovalerate dehydrogenase E1 component subunit beta: RFYW14_02640.
  Enzyme N6-(S-propyldihydrolipoyl)lysine => Enzyme N6-(dihydrolipoyl)lysine + Propanoyl-CoA. Propanoyl-CoA + Enzyme N6-(dihydrolipoyl)lysine <=> CoA + Enzyme N6-(S-propyldihydrolipoyl)lysine (R10998, EC 2.3.1.168). Catalysed by 2-oxoisovalerate dehydrogenase E2 component (dihydrolipoyl transacylase): RFYW14_02639.
  Enzyme N6-(dihydrolipoyl)lysine => Enzyme N6-(lipoyl)lysine. Enzyme N6-(dihydrolipoyl)lysine + NAD+ <=> Enzyme N6-(lipoyl)lysine + NADH + H+ (R07618, EC 1.8.1.4). Catalysed by dihydrolipoyl dehydrogenase: RFYW14_01680, RFYW14_02638, RFYW14_03378.
  Propanoate <=> Propanoyl phosphate. ATP + Propanoate <=> ADP + Propanoyl phosphate (R01353, EC 2.7.2.1). Catalysed by acetate kinase: RFYW14_04083.
  3-Oxopropanoate <=> beta-Alanine. L-Alanine + 3-Oxopropanoate <=> Pyruvate + beta-Alanine (R00907, EC 2.6.1.18). Catalysed by beta-alanine--pyruvate transaminase: RFYW14_02435.
  Acetyl-CoA => Malonyl-CoA. ATP + Acetyl-CoA + HCO3- <=> ADP + Orthophosphate + Malonyl-CoA (R00742, EC 6.4.1.2). Catalysed by acetyl-CoA carboxylase, biotin carboxylase subunit: RFYW14_01494; acetyl-CoA carboxylase carboxyl transferase subunit alpha: RFYW14_03342; acetyl-CoA carboxylase carboxyl transferase subunit beta: RFYW14_03735; acetyl-CoA carboxylase biotin carboxyl carrier protein: RFYW14_01495.
  Malonyl-CoA => Acetyl-CoA. Malonyl-CoA <=> Acetyl-CoA + CO2 (R00233, EC 4.1.1.9). Catalysed by malonyl-CoA decarboxylase: RFYW14_03665.
  (S)-Methylmalonate semialdehyde => Propanoyl-CoA. (S)-Methylmalonate semialdehyde + CoA + NAD+ <=> Propanoyl-CoA + CO2 + NADH + H+ (R00935, EC 1.2.1.27). Catalysed by malonate-semialdehyde dehydrogenase (acetylating) / methylmalonate-semialdehyde dehydrogenase: RFYW14_00568.
  Succinate <=> Succinyl-CoA. ATP + Succinate + CoA <=> ADP + Orthophosphate + Succinyl-CoA (R00405, EC 6.2.1.5). Catalysed by succinyl-CoA synthetase alpha subunit: RFYW14_03383; succinyl-CoA synthetase beta subunit: RFYW14_03384.
  Glycerone phosphate => Methylglyoxal. Glycerone phosphate <=> Methylglyoxal + Orthophosphate (R01016, EC 4.2.3.3). Catalysed by methylglyoxal synthase: RFYW14_00107.
  Hydroxyacetone => Propane-1,2-diol. Propane-1,2-diol + NAD+ <=> Hydroxyacetone + NADH + H+ (R10717, EC 1.1.1.6). Catalysed by glycerol dehydrogenase: RFYW14_03781.
  (S)-Lactaldehyde <=> Methylglyoxal. (S)-Lactaldehyde + NAD+ <=> Methylglyoxal + NADH + H+ (R10715, EC 1.1.1.6). Catalysed by glycerol dehydrogenase: RFYW14_03781.

This pathway is Propanoate metabolism - Pseudorhizobium flavum.
KEGG pathway rfv00640
Class: Metabolism > Carbohydrate metabolism

Modules complete in this genome
  Propanoyl-CoA metabolism, propanoyl-CoA => succinyl-CoA (M00741)
